Organism: Rhodnius neglectus. Proteins placed by automatic annotation (unreviewed entries).

Sub-pathway: pyruvate from L-alanine
Step 1 of 1: alanine transaminase (EC 2.6.1.2). Genes: A0A0P4VK84
  L-alanine + 2-oxoglutarate = pyruvate + L-glutamate [RHEA:19453]

Pathway: L-alanine degradation via transaminase pathway (amino-acid degradation) in Rhodnius neglectus.
